S-adenosylmethioninamine biosynthesis in Colletotrichum sidae

Class: Amine and polyamine biosynthesis. Proteins placed by automatic annotation (unreviewed entries).

Other members. Genes: spe2 (C8034_v000283, A0A4R8TH26)
